Chorismate biosynthesis in Saliniradius amylolyticus

Class: Metabolic intermediate biosynthesis. Proteins placed by automatic annotation (unreviewed entries).

Sub-pathway: chorismate from D-erythrose 4-phosphate and phosphoenolpyruvate
Step 1 of 7: 3-deoxy-7-phosphoheptulonate synthase (EC 2.5.1.54). Genes: HMF8227_01880 (A0A2S2E539)
  D-erythrose 4-phosphate + phosphoenolpyruvate + H2O = 7-phospho-2-dehydro-3-deoxy-D-arabino-heptonate + phosphate [RHEA:14717]
Step 2 of 7: 3-dehydroquinate synthase (EC 4.2.3.4). Genes: aroB (HMF8227_02748, A0A2S2E6H2)
  7-phospho-2-dehydro-3-deoxy-D-arabino-heptonate = 3-dehydroquinate + phosphate [RHEA:21968]
Step 3 of 7: 3-dehydroquinate dehydratase (EC 4.2.1.10). Genes: aroQ (HMF8227_02845, A0A2S2E6L2)
  3-dehydroquinate = 3-dehydroshikimate + H2O [RHEA:21096]
Step 4 of 7: shikimate dehydrogenase (NADP(+)) (EC 1.1.1.25). Genes: aroE (HMF8227_00031, A0A2S2DYS8)
  shikimate + NADP(+) = 3-dehydroshikimate + NADPH + H(+) [RHEA:17737]
Step 5 of 7: shikimate kinase (EC 2.7.1.71). Genes: aroK (HMF8227_02749, A0A2S2E7K1)
  shikimate + ATP = 3-phosphoshikimate + ADP + H(+) [RHEA:13121]
Step 6 of 7: 3-phosphoshikimate 1-carboxyvinyltransferase (EC 2.5.1.19). Genes: aroA (HMF8227_01566, A0A2S2E466)
  3-phosphoshikimate + phosphoenolpyruvate = 5-O-(1-carboxyvinyl)-3-phosphoshikimate + phosphate [RHEA:21256]
Step 7 of 7: chorismate synthase (EC 4.2.3.5). Genes: aroC (HMF8227_01966, A0A2S2E452)
  5-O-(1-carboxyvinyl)-3-phosphoshikimate = chorismate + phosphate [RHEA:21020]
